Organism: Nonomuraea deserti. Proteins placed by automatic annotation (unreviewed entries).

Member: molybdopterin molybdotransferase (EC 2.10.1.1). Genes: E1292_28520 (A0A4R4VAM5), E1292_23015 (A0A4R4VB08)
  adenylyl-molybdopterin + molybdate = Mo-molybdopterin + AMP + H(+) [RHEA:35047]
Member: GTP 3',8-cyclase (EC 4.1.99.22). Genes: moaA (E1292_18025, A0A4V2YAT2)
  GTP + AH2 + S-adenosyl-L-methionine = (8S)-3',8-cyclo-7,8-dihydroguanosine 5'-triphosphate + 5'-deoxyadenosine + L-methionine + A + H(+) [RHEA:49576]
Member: cyclic pyranopterin monophosphate synthase (EC 4.6.1.17). Genes: moaC (E1292_28525, A0A4R4V5T3)
  (8S)-3',8-cyclo-7,8-dihydroguanosine 5'-triphosphate = cyclic pyranopterin phosphate + diphosphate [RHEA:49580]
Other members. Genes: E1292_28530 (A0A4R4VEP2)

Pathway: molybdopterin biosynthesis (cofactor biosynthesis) in Nonomuraea deserti.
